# Protein biosynthesis > ribosome biogenesis > rRNA biosynthesis > RNA helicase (ROK1)

Organism: Glycine max
Source: MapMan bin assignment (PLAZA 5.0)

Genes assigned to this bin (2):
- LOC100778285 (DEAD-box ATP-dependent RNA helicase 57)
- LOC100800969 (DEAD-box ATP-dependent RNA helicase 57)

Identifier: 17.1.1.6
Parent bin: Protein biosynthesis > ribosome biogenesis > rRNA biosynthesis
